One subsystem of KBase model GCF_000327505.1, a genome-scale metabolic model of Candidatus Aciduliprofundum sp. MAR08-339: 4 reactions and 2 genes.
The model file names no subsystems; reactions are grouped by the subsystem or pathway that their identifiers have in BiGG, VMH, KEGG or MetaCyc, so a group may be only a fragment of its pathway.

reaction | equation | compartment | EC | gene rule | PMID
Cadmium-translocating P-type ATPase | H2O [cytosol] + ATP [cytosol] + Cd2+ [cytosol] → ADP [cytosol] + Phosphate [cytosol] + H+ [cytosol] + Cd2+ [extracellular space] | several | 3.6.3.3, 3.6.3.46, 3.A.3.-.- | ACIM339_RS04510 | -
iron (II) transport via ABC system | H2O [cytosol] + ATP [cytosol] + Fe2+ [extracellular space] → ADP [cytosol] + Phosphate [cytosol] + H+ [cytosol] + Fe2+ [cytosol] | several | - | feoB | -
ATP phosphohydrolase (ferric-ion-transporting) | H2O [cytosol] + ATP [cytosol] + fe3 [extracellular space] → ADP [cytosol] + Phosphate [cytosol] + H+ [cytosol] + fe3 [cytosol] | several | 3.6.3.30, 7.2.2.e | - | -
Mercury (Hg+2) ABC transporter | H2O [cytosol] + ATP [cytosol] + Hg2+ [cytosol] → ADP [cytosol] + Phosphate [cytosol] + H+ [cytosol] + Hg2+ [extracellular space] | several | - | ACIM339_RS04510 | -

Subsystem: Inorganic Ion Transport and Metabolism